EMBL GEMs Bacillus sporothermodurans B4102: Glycine, serine and threonine metabolism
Organism: Bacillus sporothermodurans B4102
3 reactions and 2 genes.
The model file names no subsystems; reactions are grouped by the subsystem or pathway that their identifiers have in BiGG, VMH, KEGG or MetaCyc, so a group may be only a fragment of its pathway.

1. Betaine-homocysteine S-methyltransferase (BHMT), EC 2.1.1.5
   Glycine betaine + L-Homocysteine → L-Methionine + N,N-Dimethylglycine  (cytosol)

2. DMGDH
   FAD + H2O + N,N-Dimethylglycine ⇌ FADH2 + Formaldehyde + Sarcosine  (cytosol)

3. Glycine-cleavage complex (GCCa), EC 1.4.4.2
   Glycine + H+ + Lipoylprotein → CO2 + S Aminomethyldihydrolipoylprotein  (cytosol)
   Genes: gcvPA [WP_066234418_1] and gcvPB [WP_066234420_1]

Genes: gcvPA, gcvPB